BNC2
Organism: Homo sapiens
Evidence: text mining, prediction, high-throughput screens or automatic expansion of pathway diagrams; not curated as such by hand
Identifier: Q6ZN30
Protein name: Zinc finger protein basonuclin-2

Text-mined or predicted regulation:
- AR (Androgen receptor) regulates transcription of BNC2 [HTRIdb, ReMap, DoRothEA confidence D; PMID 20610535]
- Transcription factors without a cited paper, each regulates transcription of BNC2: CEBPA [HOCOMOCO, JASPAR, PAZAR, DoRothEA confidence C]; CTCF, FOS, GATA3, HNF4A, PRDM14, TFAP2C, TP53 [PAZAR, DoRothEA confidence D]; DUX4, FOSL2, FOXO1, GRHL2, GTF2B, MAFK, NANOG, NME2, PAX8, PBX3, POU4F2, RUNX2, TEAD1, TWIST1 [ReMap, DoRothEA confidence D]; FOXA1, SOX2, SPI1, STAT1 [JASPAR, PAZAR, DoRothEA confidence C]; FOXP1 [JASPAR, PAZAR, ReMap, DoRothEA confidence B]; GATA2 [PAZAR, ReMap, DoRothEA confidence B]; HOXB13, SOX10 [HOCOMOCO, ReMap, DoRothEA confidence C]; MITF [ARACNe-GTEx, PAZAR, ReMap, DoRothEA confidence B]; NR3C1, TCF12 [ARACNe-GTEx, ReMap, DoRothEA confidence C]; ONECUT1 [JASPAR, ReMap, DoRothEA confidence C]